# Sulfur metabolism - Ectothiorhodospira sp. BSL-9
KEGG pathway ebs00920
Organism: Ectothiorhodospira sp. BSL-9 (Prokaryotes > Bacteria > other Gammaproteobacteria > Ectothiorhodospira)
The steps and any description are KEGG's general ones. This genome's genes are matched to them by orthology.
Only part of this genome's gene assignments is listed here.
Class: Metabolism > Energy metabolism

Assimilatory sulfate reduction, sulfate => H2S (module M00176, complete in this genome)
Step 1: Sulfate <=> Adenylyl sulfate. ATP + Sulfate <=> Diphosphate + Adenylyl sulfate (R00529, EC 2.7.7.4). Catalysed by bifunctional enzyme CysN/CysC: ECTOBSL9_2216, ECTOBSL9_3117; sulfate adenylyltransferase subunit 2: ECTOBSL9_2215, ECTOBSL9_3118.
Step 2: Adenylyl sulfate => 3'-Phosphoadenylyl sulfate. ATP + Adenylyl sulfate <=> ADP + 3'-Phosphoadenylyl sulfate (R00509, EC 2.7.1.25). Catalysed by bifunctional enzyme CysN/CysC: ECTOBSL9_2216, ECTOBSL9_3117.
Step 3: 3'-Phosphoadenylyl sulfate => Sulfite. Thioredoxin + 3'-Phosphoadenylyl sulfate <=> Thioredoxin disulfide + Sulfite + Adenosine 3',5'-bisphosphate (R02021, EC 1.8.4.8). Catalysed by phosphoadenosine phosphosulfate reductase: ECTOBSL9_2328.
Step 4: Sulfite <=> Hydrogen sulfide. Hydrogen sulfide + 3 NADP+ + 3 H2O <=> Sulfite + 3 NADPH + 3 H+ (R00858, EC 1.8.1.2). Catalysed by sulfite reductase (NADPH) flavoprotein alpha-component: ECTOBSL9_2874, ECTOBSL9_3107; sulfite reductase (NADPH) hemoprotein beta-component: ECTOBSL9_2327, ECTOBSL9_3106.

Further reactions
* L-Serine => O-Acetyl-L-serine. L-Serine + Acetyl-CoA <=> O-Acetyl-L-serine + CoA (R00586, EC 2.3.1.30). Catalysed by serine O-acetyltransferase: ECTOBSL9_3196.
* Thiosulfate => Sulfate. Thiosulfate + 5 H2O + 8 Ferricytochrome c <=> 2 Sulfate + 8 Ferrocytochrome c + 10 H+ (R10151). Catalysed by L-cysteine S-thiosulfotransferase: ECTOBSL9_1684; S-sulfosulfanyl-L-cysteine sulfohydrolase: ECTOBSL9_0294; sulfur-oxidizing protein SoxY: soxY (ECTOBSL9_0292); sulfur-oxidizing protein SoxZ: soxZ (ECTOBSL9_0293).
* Hydrogen sulfide => Sulfur. Hydrogen sulfide + 2 Ferricytochrome c <=> Sulfur + 2 Ferrocytochrome c + 2 H+ (R09499, EC 1.8.2.3). Catalysed by sulfide dehydrogenase [flavocytochrome c] flavoprotein chain: ECTOBSL9_0834; cytochrome subunit of sulfide dehydrogenase: ECTOBSL9_0833.
* 3'-Phosphoadenylyl sulfate => Adenylyl sulfate. 3'-Phosphoadenylyl sulfate + H2O <=> Adenylyl sulfate + Orthophosphate (R00508, EC 3.1.3.7). Catalysed by 3'(2'), 5'-bisphosphate nucleotidase: ECTOBSL9_1200, ECTOBSL9_2217.
* O-Succinyl-L-homoserine + Hydrogen sulfide => Succinate + L-Homocysteine. O-Succinyl-L-homoserine + Hydrogen sulfide <=> L-Homocysteine + Succinate (R01288, EC 2.5.1.-). Catalysed by O-succinylhomoserine sulfhydrylase: ECTOBSL9_1936.
* Hydrogen sulfide => Polysulfide. n Hydrogen sulfide + n Quinone <=> Polysulfide + n Hydroquinone (R10152, EC 1.8.5.4). Catalysed by sulfide:quinone oxidoreductase: ECTOBSL9_2179.
* S-Sulfanylglutathione => Sulfite. S-Sulfanylglutathione + Oxygen + H2O <=> Glutathione + Sulfite (R08678, EC 1.13.11.18). Catalysed by sulfur dioxygenase: ECTOBSL9_3120.
* Sulfite => Sulfate. Sulfite + Quinone + H2O <=> Sulfate + Hydroquinone (R11487, EC 1.8.5.6). Catalysed by sulfite dehydrogenase (quinone) subunit SoeA: ECTOBSL9_1831.
* Thiosulfate => Sulfite. Thiosulfate + Cyanide ion <=> Sulfite + Thiocyanate (R01931, EC 2.8.1.1). Catalysed by thiosulfate/3-mercaptopyruvate sulfurtransferase: ECTOBSL9_2405.
* Thiosulfate <=> Hydrogen sulfide + Sulfite. Thiosulfate + Menaquinol <=> Sulfite + Hydrogen sulfide + Menaquinone (R10149, EC 1.8.5.5). Catalysed by thiosulfate reductase / polysulfide reductase chain A: arxA (ECTOBSL9_2837).
* L-Homoserine => O-Succinyl-L-homoserine. Succinyl-CoA + L-Homoserine <=> CoA + O-Succinyl-L-homoserine (R01777, EC 2.3.1.46). Catalysed by homoserine O-succinyltransferase/O-acetyltransferase: ECTOBSL9_1263.

Modules complete in this genome
* Assimilatory sulfate reduction, sulfate => H2S (M00176)
* Sulfide oxidation, sulfide => sulfur (M00985)
